Valine, leucine and isoleucine degradation in Marinobacter daqiaonensis CGMCC 1 9167
Subsystem of EMBL GEMs Marinobacter daqiaonensis CGMCC 1 9167, a genome-scale metabolic model of Marinobacter daqiaonensis CGMCC 1 9167. It holds 5 reactions and 4 genes.
The model file names no subsystems; reactions are grouped by the subsystem or pathway that their identifiers have in BiGG, VMH, KEGG or MetaCyc, so a group may be only a fragment of its pathway.

reaction | equation | compartment | EC | gene rule | PMID
ECOAH12: 3-hydroxyacyl-CoA dehydratase (3-hydroxyisobutyryl-CoA) (mitochondria) | H2O + 2-Methylprop-2-enoyl-CoA -> (S)-3-Hydroxyisobutyryl-CoA | cytosol | 4.2.1.17 | - | -
ECOAH9ir: 2 Methylprop 2 enoyl CoA  2 Methylbut 2 enoyl CoA | H2O + Trans-2-Methylbut-2-enoyl-CoA <-> (S)-3-Hydroxy-2-methylbutyryl-CoA | cytosol | 4.2.1.17 | WP_092012864.1 or WP_092012867.1 | -
HACD9: 3 hydroxyacyl CoA dehydrogenase  2 Methylacetoacetyl CoA | NAD+ + (S)-3-Hydroxy-2-methylbutyryl-CoA <-> H+ + NADH + 2-Methyl-3-acetoacetyl-CoA | cytosol | 1.1.1.35 | - | -
MACCOAT: 2-Methylacetyl-CoA thiolase | CoA + 2-Methyl-3-acetoacetyl-CoA -> Acetyl-CoA + Propanoyl-CoA | cytosol | 2.3.1.9 | WP_092010243.1 or WP_092013025.1 | -
OIVD3: 2-oxoisovalerate dehydrogenase (acylating; 3-methyl-2-oxopentanoate) | (S)-3-Methyl-2-oxopentanoate + CoA + NAD+ -> CO2 + NADH + 2-Methylbutanoyl-CoA | cytosol | 1.2.1.25 | - | -